Organism: Trabulsiella odontotermitis. Proteins placed by automatic annotation (unreviewed entries).

Sub-pathway: XMP from xanthine
Step 1 of 1: xanthine phosphoribosyltransferase (EC 2.4.2.22); hypoxanthine phosphoribosyltransferase (EC 2.4.2.8). Genes: gpt (GM31_04215, A0A0L0GTA2)
  XMP + diphosphate = xanthine + 5-phospho-alpha-D-ribose 1-diphosphate [RHEA:10800]
  IMP + diphosphate = hypoxanthine + 5-phospho-alpha-D-ribose 1-diphosphate [RHEA:17973]
  GMP + diphosphate = guanine + 5-phospho-alpha-D-ribose 1-diphosphate [RHEA:25424]

Pathway: XMP biosynthesis via salvage pathway (purine metabolism) in Trabulsiella odontotermitis.
